# Purine metabolism - Nitrosospira lacus
KEGG pathway nlc00230
Organism: Nitrosospira lacus (Prokaryotes > Bacteria > Betaproteobacteria > Nitrosospira)
The steps and any description are KEGG's general ones. This genome's genes are matched to them by orthology.
Class: Metabolism > Nucleotide metabolism

De novo purine biosynthesis, PRPP + glutamine => IMP (module M00048, complete in this genome)
1) 5-Phospho-alpha-D-ribose 1-diphosphate + L-Glutamine => 5-Phosphoribosylamine. 5-Phosphoribosylamine + Diphosphate + L-Glutamate <=> L-Glutamine + 5-Phospho-alpha-D-ribose 1-diphosphate + H2O (R01072, EC 2.4.2.14). Catalysed by amidophosphoribosyltransferase: EBAPG3_007200.
2) 5-Phosphoribosylamine => 5'-Phosphoribosylglycinamide. ATP + 5-Phosphoribosylamine + Glycine <=> ADP + Orthophosphate + 5'-Phosphoribosylglycinamide (R04144, EC 6.3.4.13). Catalysed by phosphoribosylamine---glycine ligase: EBAPG3_002090.
3) 5'-Phosphoribosylglycinamide => 5'-Phosphoribosyl-N-formylglycinamide. 10-Formyltetrahydrofolate + 5'-Phosphoribosylglycinamide <=> Tetrahydrofolate + 5'-Phosphoribosyl-N-formylglycinamide (R04325, EC 2.1.2.2). Catalysed by phosphoribosylglycinamide formyltransferase 1: EBAPG3_003315. Alternatively: Formate + ATP + 5'-Phosphoribosylglycinamide <=> ADP + Orthophosphate + 5'-Phosphoribosyl-N-formylglycinamide (R06974, EC 6.3.1.21). Catalysed by phosphoribosylglycinamide formyltransferase 2: EBAPG3_005295.
4) 5'-Phosphoribosyl-N-formylglycinamide => 2-(Formamido)-N1-(5'-phosphoribosyl)acetamidine. ATP + 5'-Phosphoribosyl-N-formylglycinamide + L-Glutamine + H2O <=> ADP + Orthophosphate + 2-(Formamido)-N1-(5'-phosphoribosyl)acetamidine + L-Glutamate (R04463, EC 6.3.5.3). Catalysed by phosphoribosylformylglycinamidine synthase: EBAPG3_000285.
5) 2-(Formamido)-N1-(5'-phosphoribosyl)acetamidine => Aminoimidazole ribotide. ATP + 2-(Formamido)-N1-(5'-phosphoribosyl)acetamidine <=> ADP + Orthophosphate + Aminoimidazole ribotide (R04208, EC 6.3.3.1). Catalysed by phosphoribosylformylglycinamidine cyclo-ligase: EBAPG3_003320.
6) Aminoimidazole ribotide => 5-Carboxyamino-1-(5-phospho-D-ribosyl)imidazole. ATP + Aminoimidazole ribotide + HCO3- <=> ADP + Orthophosphate + 5-Carboxyamino-1-(5-phospho-D-ribosyl)imidazole (R07404, EC 6.3.4.18). Catalysed by 5-(carboxyamino)imidazole ribonucleotide synthase: EBAPG3_005200.
7) 5-Carboxyamino-1-(5-phospho-D-ribosyl)imidazole <=> 1-(5-Phospho-D-ribosyl)-5-amino-4-imidazolecarboxylate (R07405, EC 5.4.99.18). Catalysed by 5-(carboxyamino)imidazole ribonucleotide mutase: purE (EBAPG3_005195).
8) 1-(5-Phospho-D-ribosyl)-5-amino-4-imidazolecarboxylate <=> 1-(5'-Phosphoribosyl)-5-amino-4-(N-succinocarboxamide)-imidazole. ATP + 1-(5-Phospho-D-ribosyl)-5-amino-4-imidazolecarboxylate + L-Aspartate <=> ADP + Orthophosphate + 1-(5'-Phosphoribosyl)-5-amino-4-(N-succinocarboxamide)-imidazole (R04591, EC 6.3.2.6). Catalysed by phosphoribosylaminoimidazole-succinocarboxamide synthase: EBAPG3_005205.
9) 1-(5'-Phosphoribosyl)-5-amino-4-(N-succinocarboxamide)-imidazole <=> 1-(5'-Phosphoribosyl)-5-amino-4-imidazolecarboxamide. 1-(5'-Phosphoribosyl)-5-amino-4-(N-succinocarboxamide)-imidazole <=> Fumarate + 1-(5'-Phosphoribosyl)-5-amino-4-imidazolecarboxamide (R04559, EC 4.3.2.2). Catalysed by adenylosuccinate lyase: EBAPG3_014325.
10) 1-(5'-Phosphoribosyl)-5-amino-4-imidazolecarboxamide => 1-(5'-Phosphoribosyl)-5-formamido-4-imidazolecarboxamide. 10-Formyltetrahydrofolate + 1-(5'-Phosphoribosyl)-5-amino-4-imidazolecarboxamide <=> Tetrahydrofolate + 1-(5'-Phosphoribosyl)-5-formamido-4-imidazolecarboxamide (R04560, EC 2.1.2.3). Catalysed by phosphoribosylaminoimidazolecarboxamide formyltransferase / IMP cyclohydrolase: EBAPG3_002095.
11) 1-(5'-Phosphoribosyl)-5-formamido-4-imidazolecarboxamide <=> IMP. IMP + H2O <=> 1-(5'-Phosphoribosyl)-5-formamido-4-imidazolecarboxamide (R01127, EC 3.5.4.10). Catalysed by phosphoribosylaminoimidazolecarboxamide formyltransferase / IMP cyclohydrolase: EBAPG3_002095.

Guanine ribonucleotide biosynthesis, IMP => GDP,GTP (module M00050, complete in this genome)
1) IMP => Xanthosine 5'-phosphate. IMP + NAD+ + H2O <=> Xanthosine 5'-phosphate + NADH + H+ (R01130, EC 1.1.1.205). Catalysed by IMP dehydrogenase: EBAPG3_007625.
2) Xanthosine 5'-phosphate => GMP. ATP + Xanthosine 5'-phosphate + Ammonia <=> AMP + Diphosphate + GMP (R01230, EC 6.3.5.2). Catalysed by GMP synthase (glutamine-hydrolysing): EBAPG3_007620. Alternatively: ATP + Xanthosine 5'-phosphate + L-Glutamine + H2O <=> AMP + Diphosphate + GMP + L-Glutamate (R01231, EC 6.3.5.2). Catalysed by GMP synthase (glutamine-hydrolysing): EBAPG3_007620.
3) GMP <=> GDP. ATP + GMP <=> ADP + GDP (R00332, EC 2.7.4.8). Catalysed by guanylate kinase: EBAPG3_002195.
4) GDP <=> GTP. ATP + GDP <=> ADP + GTP (R00330, EC 2.7.4.6). Catalysed by nucleoside-diphosphate kinase: EBAPG3_000270.

Adenine ribonucleotide biosynthesis, IMP => ADP,ATP (module M00049, complete in this genome)
1) IMP => N6-(1,2-Dicarboxyethyl)-AMP. GTP + IMP + L-Aspartate <=> GDP + Orthophosphate + N6-(1,2-Dicarboxyethyl)-AMP (R01135, EC 6.3.4.4). Catalysed by adenylosuccinate synthase: EBAPG3_004235.
2) N6-(1,2-Dicarboxyethyl)-AMP => AMP. N6-(1,2-Dicarboxyethyl)-AMP <=> Fumarate + AMP (R01083, EC 4.3.2.2). Catalysed by adenylosuccinate lyase: EBAPG3_014325.
3) AMP <=> ADP. ATP + AMP <=> 2 ADP (R00127, EC 2.7.4.3). Catalysed by adenylate kinase: EBAPG3_013830, EBAPG3_005910.
4) ADP <=> ATP. ATP + NDP <=> ADP + Nucleoside triphosphate (R00331, EC 2.7.4.6). Catalysed by nucleoside-diphosphate kinase: EBAPG3_000270.

Deoxyribonucleotide biosynthesis, ADP/GDP/CDP/UDP => dATP/dGTP/dCTP/dUTP (module M00053, complete in this genome)
1) ADP => dADP. dADP + Thioredoxin disulfide + H2O <=> Thioredoxin + ADP (R02017, EC 1.17.4.1). Catalysed by ribonucleoside-diphosphate reductase alpha chain: EBAPG3_000665; ribonucleoside-diphosphate reductase beta chain: EBAPG3_000670.
2) dADP <=> dATP. ATP + dADP <=> ADP + dATP (R01137, EC 2.7.4.6). Catalysed by nucleoside-diphosphate kinase: EBAPG3_000270.
3) New starting compound: GDP => dGDP. dGDP + Thioredoxin disulfide + H2O <=> GDP + Thioredoxin (R02019, EC 1.17.4.1). Catalysed by ribonucleoside-diphosphate reductase alpha chain: EBAPG3_000665; ribonucleoside-diphosphate reductase beta chain: EBAPG3_000670.
4) dGDP <=> dGTP. ATP + dGDP <=> ADP + dGTP (R01857, EC 2.7.4.6). Catalysed by nucleoside-diphosphate kinase: EBAPG3_000270.
5) New starting compound: CDP => dCDP. dCDP + Thioredoxin disulfide + H2O <=> Thioredoxin + CDP (R02024, EC 1.17.4.1). Catalysed by ribonucleoside-diphosphate reductase alpha chain: EBAPG3_000665; ribonucleoside-diphosphate reductase beta chain: EBAPG3_000670.
6) dCDP => dCTP. ATP + dCDP <=> ADP + dCTP (R02326, EC 2.7.4.6). Catalysed by nucleoside-diphosphate kinase: EBAPG3_000270.
7) New starting compound: UDP => dUDP. dUDP + Thioredoxin disulfide + H2O <=> Thioredoxin + UDP (R02018, EC 1.17.4.1). Catalysed by ribonucleoside-diphosphate reductase alpha chain: EBAPG3_000665; ribonucleoside-diphosphate reductase beta chain: EBAPG3_000670.
8) dUDP => dUTP. ATP + dUDP <=> ADP + dUTP (R02331, EC 2.7.4.6). Catalysed by nucleoside-diphosphate kinase: EBAPG3_000270.

Adenine ribonucleotide degradation, AMP => Urate (module M00958, partly present)
1) AMP => IMP. Reaction R00181. No gene is listed for this step.
2) IMP => Inosine. IMP + H2O <=> Inosine + Orthophosphate (R01126, EC 3.1.3.5). Catalysed by 5'-nucleotidase: EBAPG3_013805; 5'/3'-nucleotidase: EBAPG3_004495.
3) From the substrate of step 1: AMP => Adenosine. AMP + H2O <=> Adenosine + Orthophosphate (R00183, EC 3.1.3.5). Catalysed by 5'-nucleotidase: EBAPG3_013805; 5'/3'-nucleotidase: EBAPG3_004495.
4) Adenosine => Inosine. Adenosine + H2O <=> Inosine + Ammonia (R01560, EC 3.5.4.4). Catalysed by adenosine deaminase: EBAPG3_013795; purine-nucleoside/S-methyl-5'-thioadenosine phosphorylase / adenosine deaminase: EBAPG3_013150.
5) Inosine <=> Hypoxanthine. Inosine + Orthophosphate <=> Hypoxanthine + alpha-D-Ribose 1-phosphate (R01863, EC 2.4.2.1). Catalysed by purine-nucleoside/S-methyl-5'-thioadenosine phosphorylase / adenosine deaminase: EBAPG3_013150.
6) Hypoxanthine => Xanthine. Reaction R01768 or R01769. No gene is listed for this step.
7) Xanthine => Urate. Reaction R02103 or R02107. No gene is listed for this step.

Guanine ribonucleotide degradation, GMP => Urate (module M00959, partly present)
1) GMP => Guanosine. GMP + H2O <=> Guanosine + Orthophosphate (R01227, EC 3.1.3.5). Catalysed by 5'-nucleotidase: EBAPG3_013805; 5'/3'-nucleotidase: EBAPG3_004495.
2) Guanosine <=> Guanine. Guanosine + Orthophosphate <=> Guanine + alpha-D-Ribose 1-phosphate (R02147, EC 2.4.2.1). Catalysed by purine-nucleoside/S-methyl-5'-thioadenosine phosphorylase / adenosine deaminase: EBAPG3_013150.
3) Guanine => Xanthine. Reaction R01676. No gene is listed for this step.
4) Xanthine => Urate. Reaction R02103 or R02107. No gene is listed for this step.

Further reactions
- D-Ribose 5-phosphate => 5-Phospho-alpha-D-ribose 1-diphosphate. ATP + D-Ribose 5-phosphate <=> AMP + 5-Phospho-alpha-D-ribose 1-diphosphate (R01049, EC 2.7.6.1). Catalysed by ribose-phosphate pyrophosphokinase: EBAPG3_005095.
- 1-(5'-Phosphoribosyl)-5-amino-4-imidazolecarboxamide <=> 5-Amino-4-imidazolecarboxyamide. 1-(5'-Phosphoribosyl)-5-amino-4-imidazolecarboxamide + Diphosphate <=> 5-Amino-4-imidazolecarboxyamide + 5-Phospho-alpha-D-ribose 1-diphosphate (R04378, EC 2.4.2.7). Catalysed by adenine phosphoribosyltransferase: EBAPG3_006690.
- Hypoxanthine => IMP. IMP + Diphosphate <=> Hypoxanthine + 5-Phospho-alpha-D-ribose 1-diphosphate (R01132, EC 2.4.2.8). Catalysed by hypoxanthine phosphoribosyltransferase: EBAPG3_005375.
- dAMP <=> dADP. ATP + dAMP <=> ADP + dADP (R01547, EC 2.7.4.3). Catalysed by adenylate kinase: EBAPG3_013830, EBAPG3_005910.
- dAMP <=> Deoxyadenosine. dAMP + H2O <=> Deoxyadenosine + Orthophosphate (R02088, EC 3.1.3.5, 3.1.3.89). Catalysed by 5'-nucleotidase: EBAPG3_013805; 5'/3'-nucleotidase: EBAPG3_004495; 5'-nucleotidase: EBAPG3_010340.
- Deoxyadenosine => Deoxyinosine. Deoxyadenosine + H2O <=> Deoxyinosine + Ammonia (R02556, EC 3.5.4.4). Catalysed by adenosine deaminase: EBAPG3_013795.
- AMP <=> Adenine. AMP + Diphosphate <=> Adenine + 5-Phospho-alpha-D-ribose 1-diphosphate (R00190, EC 2.4.2.7). Catalysed by adenine phosphoribosyltransferase: EBAPG3_006690.
- Adenosine <=> AMP. ATP + Adenosine <=> ADP + AMP (R00185, EC 2.7.1.20). Catalysed by adenosine kinase: EBAPG3_001690.
- Adenosine <=> Adenine. Adenosine + Orthophosphate <=> Adenine + alpha-D-Ribose 1-phosphate (R01561, EC 2.4.2.1). Catalysed by purine-nucleoside/S-methyl-5'-thioadenosine phosphorylase / adenosine deaminase: EBAPG3_013150.
- Xanthine => Xanthosine 5'-phosphate. Xanthosine 5'-phosphate + Diphosphate <=> Xanthine + 5-Phospho-alpha-D-ribose 1-diphosphate (R02142, EC 2.4.2.8). Catalysed by hypoxanthine phosphoribosyltransferase: EBAPG3_005375.
- Xanthosine 5'-phosphate => Xanthosine. Xanthosine 5'-phosphate + H2O <=> Xanthosine + Orthophosphate (R02719, EC 3.1.3.5). Catalysed by 5'-nucleotidase: EBAPG3_013805; 5'/3'-nucleotidase: EBAPG3_004495.
- Urea => HCO3- + Ammonia. Urea + 2 H2O <=> HCO3- + 2 Ammonia (R13420, EC 3.5.1.5). Catalysed by urease subunit alpha: ureC (EBAPG3_007780); urease subunit beta: EBAPG3_007775; urease subunit gamma: EBAPG3_007770.
- P1,P4-Bis(5'-adenosyl)tetraphosphate => ADP. P1,P4-Bis(5'-adenosyl)tetraphosphate + H2O <=> 2 ADP (R00125, EC 3.6.1.41). Catalysed by bis(5'-nucleosyl)-tetraphosphatase (symmetrical): EBAPG3_001700.
- Guanine => GMP. GMP + Diphosphate <=> Guanine + 5-Phospho-alpha-D-ribose 1-diphosphate (R01229, EC 2.4.2.8). Catalysed by hypoxanthine phosphoribosyltransferase: EBAPG3_005375.
- dGTP => dGMP. dGTP + H2O <=> dGMP + Diphosphate (R01855, EC 3.6.1.-). Catalysed by XTP/dITP diphosphohydrolase: EBAPG3_013790, rdgB (EBAPG3_002225).
- dGMP <=> Deoxyguanosine. dGMP + H2O <=> Deoxyguanosine + Orthophosphate (R01968, EC 3.1.3.5, 3.1.3.89). Catalysed by 5'-nucleotidase: EBAPG3_013805; 5'/3'-nucleotidase: EBAPG3_004495; 5'-nucleotidase: EBAPG3_010340.
- dGMP <=> dGDP. ATP + dGMP <=> ADP + dGDP (R02090, EC 2.7.4.8). Catalysed by guanylate kinase: EBAPG3_002195.
- N6-Succino-2-amino-2'-deoxyadenylate => dZMP. N6-Succino-2-amino-2'-deoxyadenylate <=> dZMP + Fumarate (R12851, EC 4.3.2.2). Catalysed by adenylosuccinate lyase: EBAPG3_014325.
- dZMP => dZDP. dZMP + ATP <=> dZDP + ADP (R12852, EC 2.7.4.8). Catalysed by guanylate kinase: EBAPG3_002195.
- dZDP => dZTP. dZDP + ATP <=> dZTP + ADP (R12853, EC 2.7.4.6). Catalysed by nucleoside-diphosphate kinase: EBAPG3_000270.
- dGTP => Deoxyguanosine. dGTP + H2O <=> Deoxyguanosine + Triphosphate (R01856, EC 3.1.5.1). Catalysed by dGTPase: EBAPG3_005685.
- GTP => Guanosine 3'-diphosphate 5'-triphosphate. ATP + GTP <=> AMP + Guanosine 3'-diphosphate 5'-triphosphate (R00429, EC 2.7.6.5). Catalysed by GTP pyrophosphokinase: EBAPG3_000965; GTP diphosphokinase / guanosine-3',5'-bis(diphosphate) 3'-diphosphatase: EBAPG3_002185.
- Guanosine 3'-diphosphate 5'-triphosphate <=> Guanosine 3',5'-bis(diphosphate). Guanosine 3'-diphosphate 5'-triphosphate + H2O <=> Guanosine 3',5'-bis(diphosphate) + Orthophosphate (R03409, EC 3.6.1.11, 3.6.1.40). Catalysed by exopolyphosphatase / guanosine-5'-triphosphate,3'-diphosphate pyrophosphatase: ppx (EBAPG3_004180).
- Guanosine 3',5'-bis(diphosphate) <=> GDP. Guanosine 3',5'-bis(diphosphate) + H2O <=> GDP + Diphosphate (R00336, EC 3.1.7.2). Catalysed by GTP diphosphokinase / guanosine-3',5'-bis(diphosphate) 3'-diphosphatase: EBAPG3_002185.
- IDP <=> ITP. ATP + IDP <=> ADP + ITP (R00722, EC 2.7.4.6). Catalysed by nucleoside-diphosphate kinase: EBAPG3_000270.
- ITP => IMP. ITP + H2O <=> IMP + Diphosphate (R00720, EC 3.6.1.66). Catalysed by XTP/dITP diphosphohydrolase: EBAPG3_013790, rdgB.
- ADP-ribose => D-Ribose 5-phosphate. ADP-ribose + H2O <=> AMP + D-Ribose 5-phosphate (R01054, EC 3.6.1.13, 3.6.1.-). Catalysed by ADP-ribose diphosphatase: EBAPG3_014300.
- alpha-D-Ribose 1-phosphate <=> D-Ribose 5-phosphate (R01057, EC 5.4.2.2). Catalysed by phosphoglucomutase: EBAPG3_004345; phosphomannomutase / phosphoglucomutase: EBAPG3_012670.
- XTP => Xanthosine 5'-phosphate. XTP + H2O <=> Xanthosine 5'-phosphate + Diphosphate (R02720, EC 3.6.1.66). Catalysed by XTP/dITP diphosphohydrolase: EBAPG3_013790, rdgB.
- dIDP <=> dITP. ATP + dIDP <=> ADP + dITP (R03530, EC 2.7.4.6). Catalysed by nucleoside-diphosphate kinase: EBAPG3_000270.
- dITP => 2'-Deoxyinosine 5'-phosphate. dITP + H2O <=> 2'-Deoxyinosine 5'-phosphate + Diphosphate (R03531, EC 3.6.1.66). Catalysed by XTP/dITP diphosphohydrolase: EBAPG3_013790, rdgB.
- 3'-AMP => Adenosine. 3'-AMP + H2O <=> Adenosine + Orthophosphate (R01562, EC 3.1.3.6). Catalysed by 5'/3'-nucleotidase: EBAPG3_004495.
- Guanosine 3'-phosphate => Guanosine. Guanosine 3'-phosphate + H2O <=> Guanosine + Orthophosphate (R02148, EC 3.1.3.6). Catalysed by 5'/3'-nucleotidase: EBAPG3_004495.
- Sulfate => Adenylyl sulfate. ATP + Sulfate <=> Diphosphate + Adenylyl sulfate (R00529, EC 2.7.7.4). Catalysed by sulfate adenylyltransferase subunit 1: EBAPG3_012235; sulfate adenylyltransferase subunit 2: EBAPG3_012240.

Modules complete in this genome
- De novo purine biosynthesis, PRPP + glutamine => IMP (M00048)
- Adenine ribonucleotide biosynthesis, IMP => ADP,ATP (M00049)
- Guanine ribonucleotide biosynthesis, IMP => GDP,GTP (M00050)
- Deoxyribonucleotide biosynthesis, ADP/GDP/CDP/UDP => dATP/dGTP/dCTP/dUTP (M00053)
- PRPP biosynthesis, ribose-5P => PRPP (M00005)
